# Mycolic acid biosynthesis - Dermabacter vaginalis
KEGG pathway dva00074
Organism: Dermabacter vaginalis (Prokaryotes > Bacteria > Actinomycetota > Dermabacter)
The steps and any description are KEGG's general ones. This genome's genes are matched to them by orthology.
Only part of this genome's gene assignments is listed here.
Class: Metabolism > Lipid metabolism

[Reactions]
* Acetyl-CoA => Malonyl-CoA. ATP + Acetyl-CoA + HCO3- <=> ADP + Orthophosphate + Malonyl-CoA (R00742, EC 6.4.1.2). Catalysed by acetyl-CoA/propionyl-CoA/long-chain acyl-CoA carboxylase, biotin carboxylase, biotin carboxyl carrier protein: DAD186_15420.
* Malonyl-CoA + Acyl-carrier protein => Malonyl-[acyl-carrier protein]. Malonyl-CoA + Acyl-carrier protein <=> CoA + Malonyl-[acyl-carrier protein] (R01626, EC 2.3.1.39). Catalysed by [acyl-carrier-protein] S-malonyltransferase: DAD186_10310.
* Very-long-chain acyl-CoA => Very-long-chain alpha-carboxyacyl-CoA. ATP + Very-long-chain acyl-CoA + HCO3- <=> ADP + Orthophosphate + Very-long-chain alpha-carboxyacyl-CoA (R13256, EC 6.4.1.-). Catalysed by acetyl-CoA/propionyl-CoA/long-chain acyl-CoA carboxylase, biotin carboxylase, biotin carboxyl carrier protein: DAD186_15420; propionyl-CoA/long-chain acyl-CoA carboxylase carboxyl transferase subunit: DAD186_15380.
* Apo-[acyl-carrier protein] => Acyl-carrier protein. CoA + Apo-[acyl-carrier protein] <=> Adenosine 3',5'-bisphosphate + Acyl-carrier protein (R01625, EC 2.7.8.7). Catalysed by holo-[acyl-carrier protein] synthase: DAD186_05860.
